# Solute transport > carrier-mediated transport > CDF superfamily > CDF family > zinc cation transporter (Zn-CDF)

Organism: Oryza sativa ssp. indica
Source: MapMan bin assignment (PLAZA 5.0)

Genes assigned to this bin (3):
- OsR498G0205054700.01
- OsR498G0509662200.01
- OsR498G0816102200.01

Identifier: 24.2.9.2.3
Parent bin: Solute transport > carrier-mediated transport > CDF superfamily > CDF family
